Unassigned in Ruminococcus champanellensis 18P13
Subsystem of AGORA2 Ruminococcus champanellensis 18P13, a genome-scale metabolic model of Ruminococcus champanellensis 18P13, version 2.01. It holds 5 reactions and 5 genes.

1. Oxaloacetate Decarboxylase, EC 1.1.1.38, 1.1.1.40, 4.1.1.-, 4.1.1.3
   H+ + Oxaloacetate → CO2 + Pyruvate  (cytosol)
   Genes: 213810.4.peg.1262 or 213810.4.peg.1311 or 213810.4.peg.1562

2. Propanoate:CoA ligase (AMP-forming) irreversible
   ATP + H+ + Propionate → Propinol adenylate + Diphosphate  (cytosol)
   Genes: 213810.4.peg.895

3. Propinol Adenylate:Coa Ligase (AMP-Forming) Ec:6.2.1.17 Ec:6.2.1.1
   Propinol adenylate + CoA ⇌ AMP + H+ + Propanoyl-CoA  (cytosol)
   Genes: 213810.4.peg.895

4. Isocitrate:NADP+ Oxidoreductase (Decarboxylating) Ec:1.1.1.42
   Isocitrate + NADP+ ⇌ oxalatosuccinate(3-) + H+ + NADPH  (cytosol)
   Genes: 213810.4.peg.1992

5. Oxalosuccinate:NADP+ Oxidoreductase (Decarboxylating) Ec:1.1.1.42
   oxalatosuccinate(3-) + H+ → 2-Oxoglutarate + CO2  (cytosol)
   Genes: 213810.4.peg.1992